Phenylalanine metabolism in Serratia fonticola GS2
Subsystem of AGORA2 Serratia fonticola GS2, a genome-scale metabolic model of Serratia fonticola GS2, version 2.01. It holds 23 reactions and 38 genes.

- trans-Cinnamate + H+ + NADH + O2 → cis-3-(3-carboxyethenyl)-3,5-cyclohexadiene-1,2-diol + NAD+ in the cytosol. Cinnamate dioxygenase (EC 1.14.12.19, 1.14.12.-), encoded by Serratia_fonticola_GS2__.RAST.CDS.2207 or Serratia_fonticola_GS2__.RAST.CDS.2208.
- cis-3-(3-carboxyethenyl)-3,5-cyclohexadiene-1,2-diol + NAD+ → 2,3-dihydroxicinnamic acid + H+ + NADH in the cytosol. 2,3-dihydroxycinnamate dehydrogenase (EC 1.3.1.87), encoded by Serratia_fonticola_GS2__.RAST.CDS.2210.
- D-Erythrose 4-phosphate + H2O + Phosphoenolpyruvate → 2-Dehydro-3-deoxy-D-arabino-heptonate 7-phosphate + phosphate in the cytosol. 3-deoxy-D-arabino-heptulosonate 7-phosphate synthetase (EC 4.1.2.15), encoded by (Serratia_fonticola_GS2__.RAST.CDS.3297 or Serratia_fonticola_GS2__.RAST.CDS.1800 or Serratia_fonticola_GS2__.RAST.CDS.2338) and unknown genes.
- 2-Dehydro-3-deoxy-D-arabino-heptonate 7-phosphate → 3-Dehydroquinate + phosphate in the cytosol. 3-dehydroquinate synthase (EC 4.2.3.4), encoded by Serratia_fonticola_GS2__.RAST.CDS.973.
- 3-Dehydroquinate → 3-Dehydroshikimate + H2O in the cytosol. 3-dehydroquinate dehydratase, irreversible (EC 4.2.1.10), encoded by Serratia_fonticola_GS2__.RAST.CDS.1914 or (Serratia_fonticola_GS2__.RAST.CDS.118 or Serratia_fonticola_GS2__.RAST.CDS.5764).
- 3-Dehydroshikimate + H+ + NADPH ⇌ NADP+ + Shikimate in the cytosol. shikimate dehydrogenase (EC 1.1.1.25), encoded by (Serratia_fonticola_GS2__.RAST.CDS.1075 or Serratia_fonticola_GS2__.RAST.CDS.5854 or Serratia_fonticola_GS2__.RAST.CDS.5853 or Serratia_fonticola_GS2__.RAST.CDS.1076 or Serratia_fonticola_GS2__.RAST.CDS.5852) or Serratia_fonticola_GS2__.RAST.CDS.1915 or Serratia_fonticola_GS2__.RAST.CDS.5493.
- ATP + Shikimate → ADP + H+ + Shikimate 5-phosphate in the cytosol. shikimate kinase (EC 2.7.1.71), encoded by Serratia_fonticola_GS2__.RAST.CDS.972 or Serratia_fonticola_GS2__.RAST.CDS.1962.
- Phosphoenolpyruvate + Shikimate 5-phosphate ⇌ 5-O-(1-Carboxyvinyl)-3-phosphoshikimate + phosphate in the cytosol. 3-phosphoshikimate 1-carboxyvinyltransferase (EC 2.5.1.19), encoded by Serratia_fonticola_GS2__.RAST.CDS.2734.
- 5-O-(1-Carboxyvinyl)-3-phosphoshikimate → chorismate + phosphate in the cytosol. chorismate synthase (EC 4.2.3.5), encoded by Serratia_fonticola_GS2__.RAST.CDS.4604.
- chorismate → Prephenate in the cytosol. chorismate mutase (EC 5.4.99.5), no gene assigned.
- L-Arogenate + Oxaloacetate ⇌ L-aspartate + Prephenate in the cytosol. L-arogenate:2-oxoglutarate aminotransferase (EC 2.6.1.57), encoded by Serratia_fonticola_GS2__.RAST.CDS.153 or Serratia_fonticola_GS2__.RAST.CDS.5799.
- H+ + Prephenate → CO2 + H2O + keto-phenylpyruvate in the cytosol. prephenate dehydratase (EC 4.2.1.51), encoded by Serratia_fonticola_GS2__.RAST.CDS.1802 or (Serratia_fonticola_GS2__.RAST.CDS.5802 or Serratia_fonticola_GS2__.RAST.CDS.156).
- 2-Oxoglutarate + L-phenylalanine ⇌ L-glutamate + keto-phenylpyruvate in the cytosol. Phenylalanine Transaminase (EC 2.6.1.1, 2.6.1.42, 2.6.1.5, 2.6.1.57, 2.6.1.58, 2.6.1.9), encoded by (Serratia_fonticola_GS2__.RAST.CDS.153 or Serratia_fonticola_GS2__.RAST.CDS.5799) or (unknown gene and Serratia_fonticola_GS2__.RAST.CDS.2637) or Serratia_fonticola_GS2__.RAST.CDS.4212.
- H2O + 2-Hydroxy-6-oxonona-2,4-diene-1,9-dioate → H+ + 2-Oxopent-4-enoate + Succinate in the cytosol. 2-hydroxy-6-ketonona-2,4-dienedioic acid hydrolase (EC 3.7.1.-), encoded by Serratia_fonticola_GS2__.RAST.CDS.2213.
- H2O + 2-Oxopent-4-enoate → 4-Hydroxy-2-oxopentanoate in the cytosol. 2-oxopent-4-enoate hydratase (EC 4.2.1.80), encoded by Serratia_fonticola_GS2__.RAST.CDS.2214.
- 4-Hydroxy-2-oxopentanoate → Acetaldehyde + Pyruvate in the cytosol. 4-hydroxy-2-oxopentanoate aldolase (EC 4.1.3.39), encoded by Serratia_fonticola_GS2__.RAST.CDS.2216.
- H2O + 2-hydroxy-6-ketononatrienedioate → Fumarate + H+ + 2-Oxopent-4-enoate in the cytosol. 2-hydroxy-6-ketononotrienedioate hydrolase (EC 3.7.1.14), encoded by Serratia_fonticola_GS2__.RAST.CDS.2213.
- H+ + L-phenylalanine → CO2 + 2-phenylethanamine in the cytosol. L-Phenylalanine Carboxy-Lyase (EC 4.1.1.28, 4.1.1.53), encoded by Serratia_fonticola_GS2__.RAST.CDS.4180.
- H+ + NADH + O2 + Phenylpropanoate → cis-3-(3-carboxyethyl)-3,5-cyclohexadiene-1,2-diol + NAD+ in the cytosol. Phenylpropanoate Dioxygenase (EC 1.14.12.19), encoded by Serratia_fonticola_GS2__.RAST.CDS.2207 or Serratia_fonticola_GS2__.RAST.CDS.2208 or (unknown gene and Serratia_fonticola_GS2__.RAST.CDS.2209).
- cis-3-(3-carboxyethyl)-3,5-cyclohexadiene-1,2-diol + NAD+ → 3-(2,3-Dihydroxyphenyl)propanoate + H+ + NADH in the cytosol. 2,3-dihydroxyphenylpropionate dehydrogenase (EC 1.3.1.87), encoded by Serratia_fonticola_GS2__.RAST.CDS.2210.
- Pyrroloquinoline-quinone + Quinate → 3-Dehydroquinate + Reduced pyrroloquinoline-quinone in the cytosol. Quinate:pyrroloquinoline-quinone 5-oxidoreductase (EC 1.1.99.25), encoded by Serratia_fonticola_GS2__.RAST.CDS.2642.
- H2O + NAD+ + phenylacetaldehyde → 2 H+ + NADH + phenylacetate in the cytosol. Phenylacetaldehyde:NAD+ Oxidoreductase Phenylalanine Metabolism Styrene Degradation (EC 1.2.1.5), encoded by Serratia_fonticola_GS2__.RAST.CDS.1939 or Serratia_fonticola_GS2__.RAST.CDS.5707 or Serratia_fonticola_GS2__.RAST.CDS.61.
- ATP + CoA + phenylacetate → AMP + phenylacetyl-CoA(4-) + Diphosphate in the cytosol. Phenylacetate Coenzyme A Ligase (EC 6.2.1.30), encoded by Serratia_fonticola_GS2__.RAST.CDS.4208.

Genes: Serratia_fonticola_GS2__.RAST.CDS.4604, Serratia_fonticola_GS2__.RAST.CDS.2207, Serratia_fonticola_GS2__.RAST.CDS.2208, Serratia_fonticola_GS2__.RAST.CDS.3297, Serratia_fonticola_GS2__.RAST.CDS.1800, Serratia_fonticola_GS2__.RAST.CDS.2338, Serratia_fonticola_GS2__.RAST.CDS.2210, Serratia_fonticola_GS2__.RAST.CDS.973, Serratia_fonticola_GS2__.RAST.CDS.1914, Serratia_fonticola_GS2__.RAST.CDS.118, Serratia_fonticola_GS2__.RAST.CDS.5764, Serratia_fonticola_GS2__.RAST.CDS.2213, Serratia_fonticola_GS2__.RAST.CDS.2216, Serratia_fonticola_GS2__.RAST.CDS.153, Serratia_fonticola_GS2__.RAST.CDS.5799, Serratia_fonticola_GS2__.RAST.CDS.2214, Serratia_fonticola_GS2__.RAST.CDS.4208, Serratia_fonticola_GS2__.RAST.CDS.2637, Serratia_fonticola_GS2__.RAST.CDS.4212, Serratia_fonticola_GS2__.RAST.CDS.4180, Serratia_fonticola_GS2__.RAST.CDS.1802, Serratia_fonticola_GS2__.RAST.CDS.5802, Serratia_fonticola_GS2__.RAST.CDS.156, Serratia_fonticola_GS2__.RAST.CDS.2209, Serratia_fonticola_GS2__.RAST.CDS.2734, Serratia_fonticola_GS2__.RAST.CDS.2642, Serratia_fonticola_GS2__.RAST.CDS.1075, Serratia_fonticola_GS2__.RAST.CDS.5854, Serratia_fonticola_GS2__.RAST.CDS.5853, Serratia_fonticola_GS2__.RAST.CDS.1076, Serratia_fonticola_GS2__.RAST.CDS.5852, Serratia_fonticola_GS2__.RAST.CDS.1915, Serratia_fonticola_GS2__.RAST.CDS.5493, Serratia_fonticola_GS2__.RAST.CDS.972, Serratia_fonticola_GS2__.RAST.CDS.1962, Serratia_fonticola_GS2__.RAST.CDS.1939, Serratia_fonticola_GS2__.RAST.CDS.5707, Serratia_fonticola_GS2__.RAST.CDS.61